Organism: Amborella trichopoda
Source: MapMan bin assignment (PLAZA 5.0)

Genes assigned to this bin (2):
- ATR0824G004
- ATR0680G118

MapMan bin: Chromatin organisation > post-translational histone modification > histone lysine methylation > JmjC group histone demethylase activities > histone demethylase (PKDM9)
Identifier: 12.3.3.8.6
Parent bin: Chromatin organisation > post-translational histone modification > histone lysine methylation > JmjC group histone demethylase activities
